Pathway: Cysteine and methionine metabolism - Microcella humidisoli
KEGG pathway mhum00270
Organism: Microcella humidisoli (Prokaryotes > Bacteria > Actinomycetota > Microcella)
Derived from the reference map by orthology, which does not show that the pathway is active here.
Class: Metabolism > Amino acid metabolism

Cysteine and methionine are sulfur-containing amino acids. Cysteine is synthesized from serine through different pathways in different organism groups. In bacteria and plants, cysteine is converted from serine (via acetylserine) by transfer of hydrogen sulfide. In animals, methionine-derived homocysteine is used as sulfur source and its condensation product with serine (cystathionine) is converted to cysteine. Cysteine is metabolized to pyruvate in multiple routes. Methionine is an essential amino acid, which animals cannot synthesize. In bacteria and plants, methionine is synthesized from aspartate. S-Adenosylmethionine (SAM), synthesized from methionine and ATP, is a methyl group donor in many important transfer reactions including DNA methylation for regulation of gene expression. SAM may also be used to regenerate methionine in the methionine salvage pathway.

## Methionine degradation (module M00035, complete in this genome)
Step 1: L-Methionine => S-Adenosyl-L-methionine. Orthophosphate + Diphosphate + S-Adenosyl-L-methionine <=> ATP + L-Methionine + H2O (R00177, EC 2.5.1.6). Catalysed by S-adenosylmethionine synthetase: metK (NNL39_11920).
Step 2: S-Adenosyl-L-methionine => S-Adenosyl-L-homocysteine. S-Adenosyl-L-methionine + DNA cytosine <=> S-Adenosyl-L-homocysteine + 5-Methylcytosine in DNA (R04858, EC 2.1.1.37). Catalysed by DNA (cytosine-5)-methyltransferase 1: NNL39_04230.
Step 3: S-Adenosyl-L-homocysteine => L-Homocysteine. S-Adenosyl-L-homocysteine + H2O <=> Adenosine + L-Homocysteine (R00192, EC 3.13.2.1). Catalysed by adenosylhomocysteinase: ahcY (NNL39_02420), NNL39_02810.
Step 4: L-Serine + L-Homocysteine => L-Cystathionine. L-Serine + L-Homocysteine <=> L-Cystathionine + H2O (R01290, EC 4.2.1.22). Catalysed by cystathionine beta-synthase: NNL39_03520.

## Cysteine biosynthesis, serine => cysteine (module M00021, complete in this genome)
Step 1: L-Serine <=> O-Acetyl-L-serine. L-Serine + Acetyl-CoA <=> O-Acetyl-L-serine + CoA (R00586, EC 2.3.1.30). Catalysed by serine O-acetyltransferase: cysE (NNL39_04320).
Step 2: O-Acetyl-L-serine + Hydrogen sulfide => L-Cysteine. O-Acetyl-L-serine + Hydrogen sulfide <=> L-Cysteine + Acetate (R00897, EC 2.5.1.47). Catalysed by cysteine synthase: cysK (NNL39_04325).

## Methionine biosynthesis, aspartate => homoserine => methionine (module M00017, partly present)
Step 1: L-Aspartate => 4-Phospho-L-aspartate. ATP + L-Aspartate <=> ADP + 4-Phospho-L-aspartate (R00480, EC 2.7.2.4). Catalysed by aspartate kinase: NNL39_03375.
Step 2: 4-Phospho-L-aspartate => L-Aspartate 4-semialdehyde. L-Aspartate 4-semialdehyde + Orthophosphate + NADP+ <=> 4-Phospho-L-aspartate + NADPH + H+ (R02291, EC 1.2.1.11). Catalysed by aspartate-semialdehyde dehydrogenase: NNL39_03370.
Step 3: L-Aspartate 4-semialdehyde <=> L-Homoserine. L-Homoserine + NAD+ <=> L-Aspartate 4-semialdehyde + NADH + H+ (R01773, EC 1.1.1.3). Catalysed by homoserine dehydrogenase: NNL39_00680. Alternatively: L-Homoserine + NADP+ <=> L-Aspartate 4-semialdehyde + NADPH + H+ (R01775, EC 1.1.1.3). Catalysed by homoserine dehydrogenase: NNL39_00680.
Step 4: L-Homoserine <=> O-Succinyl-L-homoserine. Succinyl-CoA + L-Homoserine <=> CoA + O-Succinyl-L-homoserine (R01777, EC 2.3.1.46). Catalysed by homoserine O-acetyltransferase/O-succinyltransferase: NNL39_00830.
Step 5: O-Succinyl-L-homoserine => L-Cystathionine. O-Succinyl-L-homoserine + L-Cysteine <=> L-Cystathionine + Succinate (R03260, EC 2.5.1.48). Catalysed by cystathionine gamma-synthase: NNL39_03515, NNL39_09450.
Step 6: From the product of step 3: L-Homoserine => O-Phospho-L-homoserine. ATP + L-Homoserine <=> ADP + O-Phospho-L-homoserine (R01771, EC 2.7.1.39). Catalysed by homoserine kinase: thrB (NNL39_00670).
Step 7: O-Phospho-L-homoserine => L-Cystathionine. Reaction R13363. No gene is listed for this step.
Step 8: L-Cystathionine => L-Homocysteine. Reaction R01286. No gene is listed for this step.
Step 9: L-Homocysteine => L-Methionine. Reaction R00946 or R04405. No gene is listed for this step.

## Further reactions
L-Methionine => Methanethiol. L-Methionine + H2O <=> Methanethiol + Ammonia + 2-Oxobutanoate (R00654, EC 4.4.1.11). Catalysed by methionine-gamma-lyase: NNL39_11285.
Methanethiol => L-Methionine. O-Acetyl-L-homoserine + Methanethiol <=> L-Methionine + Acetate (R00651, EC 2.5.1.49). Catalysed by O-acetylhomoserine (thiol)-lyase: NNL39_00825, NNL39_02395.
5'-Methylthioadenosine => 5'-S-Methyl-5'-thioinosine. 5'-Methylthioadenosine + H2O <=> 5'-S-Methyl-5'-thioinosine + Ammonia (R09660, EC 3.5.4.31). Catalysed by 5-methylthioadenosine/S-adenosylhomocysteine deaminase: NNL39_01445.
L-Homocysteine => L-Methionine. S-Methyl-L-methionine + L-Homocysteine <=> 2 L-Methionine (R11063, EC 2.1.1.10). Catalysed by homocysteine S-methyltransferase: mmuM (NNL39_00350).
S-Inosyl-L-homocysteine => S-Adenosyl-L-homocysteine. S-Adenosyl-L-homocysteine + H2O <=> S-Inosyl-L-homocysteine + Ammonia (R00193, EC 3.5.4.28). Catalysed by 5-methylthioadenosine/S-adenosylhomocysteine deaminase: NNL39_01445.
L-Homoserine => O-Acetyl-L-homoserine. Acetyl-CoA + L-Homoserine <=> CoA + O-Acetyl-L-homoserine (R01776, EC 2.3.1.31). Catalysed by homoserine O-acetyltransferase/O-succinyltransferase: NNL39_00830.
O-Acetyl-L-homoserine => L-Homocysteine. O-Acetyl-L-homoserine + Hydrogen sulfide <=> L-Homocysteine + Acetate (R01287, EC 2.5.1.49). Catalysed by O-acetylhomoserine (thiol)-lyase: NNL39_00825, NNL39_02395.
O-Acetyl-L-homoserine => L-Homocysteine. O-Acetyl-L-homoserine + Thiosulfate + Thioredoxin + H+ <=> L-Homocysteine + Sulfite + Thioredoxin disulfide + Acetate (R02026). Catalysed by cystathionine gamma-synthase: NNL39_03515, NNL39_09450; O-acetylhomoserine (thiol)-lyase: NNL39_00825, NNL39_02395.
O-Acetyl-L-homoserine => L-Cystathionine. O-Acetyl-L-homoserine + L-Cysteine <=> L-Cystathionine + Acetate (R03217, EC 2.5.1.48). Catalysed by cystathionine gamma-synthase: NNL39_03515, NNL39_09450.
O-Succinyl-L-homoserine => 2-Oxobutanoate. O-Succinyl-L-homoserine + H2O <=> 2-Oxobutanoate + Succinate + Ammonia (R00999, EC 2.5.1.48). Catalysed by cystathionine gamma-synthase: NNL39_03515, NNL39_09450.
2-Oxobutanoate <=> (S)-2-Aminobutanoate. (S)-2-Aminobutanoate + 2-Oxoglutarate <=> 2-Oxobutanoate + L-Glutamate (R10991, EC 2.6.1.42). Catalysed by branched-chain amino acid aminotransferase: NNL39_08470.
O-Succinyl-L-homoserine => L-Homocysteine. O-Succinyl-L-homoserine + Hydrogen sulfide <=> L-Homocysteine + Succinate (R01288, EC 2.5.1.48). Catalysed by cystathionine gamma-synthase: NNL39_03515, NNL39_09450.
3-Sulfino-L-alanine => 3-Sulfinylpyruvate. 3-Sulfino-L-alanine + 2-Oxoglutarate <=> 3-Sulfinylpyruvate + L-Glutamate (R02619, EC 2.6.1.1). Catalysed by aspartate aminotransferase: NNL39_03655.
Mercaptopyruvate => 3-Mercaptolactate. 3-Mercaptolactate + NAD+ <=> Mercaptopyruvate + NADH + H+ (R03104, EC 1.1.1.27). Catalysed by L-lactate dehydrogenase: NNL39_10985.
Mercaptopyruvate => Pyruvate. Mercaptopyruvate + Thioredoxin <=> Hydrogen sulfide + Pyruvate + Thioredoxin disulfide (R03105, EC 2.8.1.2). Catalysed by thiosulfate/3-mercaptopyruvate sulfurtransferase: NNL39_05990, NNL39_12200.
L-Cysteine <=> Mercaptopyruvate. L-Cysteine + 2-Oxoglutarate <=> Mercaptopyruvate + Glutamate (R00896, EC 2.6.1.1). Catalysed by aspartate aminotransferase: NNL39_03655.
L-Cysteate <=> 3-Sulfopyruvate. L-Cysteate + 2-Oxoglutarate <=> 3-Sulfopyruvate + L-Glutamate (R02433, EC 2.6.1.1). Catalysed by aspartate aminotransferase: NNL39_03655.
L-Cysteine <=> D-Cysteine (R00903, EC 5.1.1.10). Catalysed by amino-acid racemase: NNL39_07895.
L-Serine => Dehydroalanine. L-Serine <=> Dehydroalanine + H2O (R00590, EC 4.3.1.17). Catalysed by L-serine dehydratase: NNL39_02290.
O-Phospho-L-serine <=> 3-Phosphonooxypyruvate. O-Phospho-L-serine + 2-Oxoglutarate <=> 3-Phosphonooxypyruvate + L-Glutamate (R04173, EC 2.6.1.52). Catalysed by phosphoserine aminotransferase: serC (NNL39_07405).
3-Phosphonooxypyruvate <=> 3-Phospho-D-glycerate. 3-Phospho-D-glycerate + NAD+ <=> 3-Phosphonooxypyruvate + NADH + H+ (R01513, EC 1.1.1.95). Catalysed by D-3-phosphoglycerate dehydrogenase / 2-oxoglutarate reductase: serA (NNL39_08455).
O-Phospho-L-serine => L-Cysteine. O-Phospho-L-serine + Hydrogen sulfide <=> L-Cysteine + Orthophosphate (R07274, EC 2.5.1.47). Catalysed by cysteine synthase: cysK.

## Modules complete in this genome
Cysteine biosynthesis, serine => cysteine (M00021)
Methionine degradation (M00035)
